MapMan bin: Carbohydrate metabolism > starch metabolism > biosynthesis > ISA1-ISA2 isoamylase-type starch debranching complex
Species: Physcomitrium patens
Database: MapMan bin assignment (MapMan store resource 542)
Identifier: 3.2.2.6
Parent bin: Carbohydrate metabolism > starch metabolism > biosynthesis
Child terms with annotated genes: Carbohydrate metabolism > starch metabolism > biosynthesis > ISA1-ISA2 isoamylase-type starch debranching complex > component ISA1 (1); Carbohydrate metabolism > starch metabolism > biosynthesis > ISA1-ISA2 isoamylase-type starch debranching complex > component ISA2 (1)

Carbohydrate metabolism > starch metabolism > biosynthesis > ISA1-ISA2 isoamylase-type starch debranching complex > component ISA1 (1):
pp3c14_11860v3.1

Carbohydrate metabolism > starch metabolism > biosynthesis > ISA1-ISA2 isoamylase-type starch debranching complex > component ISA2 (1):
- pp3c8_12820v3.1
